Lipoprotein biosynthesis (signal peptide cleavage) in Mycolicibacterium rutilum

Class: Protein modification. Proteins placed by automatic annotation (unreviewed entries).

Other members. Genes: lspA (SAMN04489835_4413, A0A1H6KYD5)
